Pathway: nuclear factor of activated T-cells signaling pathway
Species: Pan paniscus
Database: Rat Genome Database Pathway Ontology annotations
Description: Members of the NFAT family of transcription factors, once de-phosphorylated by calcineurin, translocate from the cytoplasm to the nucleus where they induce the transcription of genes involved in the immune response and cell-cell interactions. NFAT signaling is believed to play important roles in the development and function of the cardiovascular system.
Identifier: PW:0000317
Parent terms: is a transcription factor mediated signaling pathway; is a transcription pathway via transcription factor mediated signaling
Evidence codes: ISO sequence orthology

Genes annotated directly (3):
- NFATC3 (nuclear factor of activated T cells 3): ISO PMID:15336966
- NFATC4 (nuclear factor of activated T cells 4): ISO PMID:15336966
- NFATC2 (nuclear factor of activated T cells 2): ISO PMID:15336966
